Organism: Bordetella genomosp. 13. Proteins placed by automatic annotation (unreviewed entries).

Member: lipid IVA 3-deoxy-D-manno-octulosonic acid transferase (EC 2.4.99.12). Genes: CAL15_22940 (A0A1W6ZJJ0)
  lipid IVA (E. coli) + CMP-3-deoxy-beta-D-manno-octulosonate = alpha-Kdo-(2->6)-lipid IVA (E. coli) + CMP + H(+) [RHEA:28066]
Member: 3-deoxy-D-manno-octulosonic acid kinase (EC 2.7.1.166). Genes: kdkA (CAL15_15650, A0A1W6ZEE0)
  an alpha-Kdo-(2->6)-lipid IVA + ATP = a 4-O-phospho-alpha-Kdo-(2->6)-lipid IVA + ADP + H(+) [RHEA:74271]

Pathway: LPS core biosynthesis (bacterial outer membrane biogenesis) in Bordetella genomosp. 13.
